A KEGG organism pathway
Organism: Candidatus Vallotia laricis (Prokaryotes > Bacteria > Betaproteobacteria > Vallotiella)
Genes are placed on KEGG's reference pathway by orthology. The organism may not use every step.

Reactions
* L-Glutamate => L-Glutamyl-tRNA(Glu). tRNA(Glu) + L-Glutamate + ATP <=> L-Glutamyl-tRNA(Glu) + Diphosphate + AMP (R05578, EC 6.1.1.17). Catalysed by glutamyl-tRNA synthetase: gltX (GKR41_00501).
* Fe2+ => Fe3+. Oxygen + 4 Fe2+ + 4 H+ <=> 4 Fe3+ + 2 H2O (R00078, EC 1.16.3.1). Catalysed by bacterioferritin: bfr (GKR41_00380).

The pathway described above: Porphyrin metabolism - Candidatus Vallotia laricis
KEGG pathway vla00860
Class: Metabolism > Metabolism of cofactors and vitamins

Porphyrins are a group of chemical compounds with the backbone ring structure consisting of four linked pyrrole units. Metal complexes of porphyrins, as well as those of corrinoids with the one-carbon shorter ring structure, play important biological roles. They include iron-containing heme, magnesium-containing chlorophyll, nickel-containing coenzyme F430 and cobalt-containing cobamide (such as vitamin B12 coenzyme) as shown in this map.
